Pathway: RNA degradation - Neisseria wadsworthii
KEGG pathway nwd03018
Organism: Neisseria wadsworthii (Prokaryotes > Bacteria > Betaproteobacteria > Neisseria)
The steps and any description are KEGG's general ones. This genome's genes are matched to them by orthology.
Class: Genetic Information Processing > Folding, sorting and degradation

[Genes]
- H3L96_10425: RNA pyrophosphohydrolase [K08311; EC 3.6.1.-]
- H3L96_01310: Rne/Rng family ribonuclease [K08300; EC 3.1.26.12]
- eno (H3L96_11455): phosphopyruvate hydratase [K01689; EC 4.2.1.11]
- pnp (H3L96_11025): polyribonucleotide nucleotidyltransferase [K00962; EC 2.7.7.8]
- H3L96_00855: DEAD/DEAH box helicase [K11927; EC 5.6.2.7]
- rnr (H3L96_09455): ribonuclease R [K12573; EC 3.1.13.1]
- recQ (H3L96_03025): DNA helicase RecQ [K03654; EC 5.6.2.4]
- rho (H3L96_09850): transcription termination factor Rho [K03628]
- dnaK (H3L96_06300): molecular chaperone DnaK [K04043]
- groL (H3L96_01205): chaperonin GroEL [K04077; EC 5.6.1.7]
- hfq (H3L96_10850): RNA chaperone Hfq [K03666]
- ppk1 (H3L96_01900): polyphosphate kinase 1 [K00937; EC 2.7.4.1]
- ppk2 (H3L96_03380): polyphosphate kinase 2 [K22468; EC 2.7.4.34]
- pcnB (H3L96_09875): polynucleotide adenylyltransferase PcnB [K00970; EC 2.7.7.19]
